Organism: Populus trichocarpa
Source: MapMan bin assignment (PLAZA 5.0)

Enzyme MurE (1):
LOC7479309

D-alanine:D-alanine ligase (1):
LOC7468075

MapMan bin: Cell cycle organisation > organelle division > plastid division > peptidoglycan system > UDP-N-acetylmuramic acid pentapeptide formation
Identifier: 13.6.1.8.2
Parent bin: Cell cycle organisation > organelle division > plastid division > peptidoglycan system
Child terms with annotated genes: Cell cycle organisation > organelle division > plastid division > peptidoglycan system > UDP-N-acetylmuramic acid pentapeptide formation > enzyme MurE (1); Cell cycle organisation > organelle division > plastid division > peptidoglycan system > UDP-N-acetylmuramic acid pentapeptide formation > D-alanine:D-alanine ligase (DDL) (1)
